# Thiamine metabolism - Anaerococcus obesiensis
KEGG pathway aob00730
Organism: Anaerococcus obesiensis (Prokaryotes > Bacteria > other Bacillota > Anaerococcus)
Projected from a reference pathway through KEGG orthologs, so not all of it need apply to this organism.
Class: Metabolism > Metabolism of cofactors and vitamins

Thiamine biosynthesis, prokaryotes, AIR (+ DXP/tyrosine) => TMP/TPP (module M00127, partly present):
(1) Sulfur-carrier protein => Adenylyl-[sulfur-carrier protein]. Sulfur-carrier protein + ATP <=> Adenylyl-[sulfur-carrier protein] + Diphosphate (R07459, EC 2.7.7.73). Catalysed by sulfur carrier protein ThiS adenylyltransferase: thiF (I6H46_01310).
(2) Adenylyl-[sulfur-carrier protein] => Thiocarboxy-[sulfur-carrier protein]. [Enzyme]-S-sulfanylcysteine + Adenylyl-[sulfur-carrier protein] + Reduced acceptor <=> AMP + Thiocarboxy-[sulfur-carrier protein] + [Enzyme]-cysteine + Acceptor (R07461, EC 2.8.1.4). Catalysed by tRNA uracil 4-sulfurtransferase: thiI (I6H46_08035).
(3) New starting compound: L-Tyrosine => Iminoglycine. L-Tyrosine + S-Adenosyl-L-methionine + Reduced acceptor <=> Iminoglycine + 4-Cresol + 5'-Deoxyadenosine + L-Methionine + Acceptor (R10246, EC 4.1.99.19). Catalysed by 2-iminoacetate synthase: thiH (I6H46_01300).
(4) 1-Deoxy-D-xylulose 5-phosphate + Iminoglycine + Thiocarboxy-[sulfur-carrier protein] => 2-[(2R,5Z)-2-Carboxy-4-methylthiazol-5(2H)-ylidene]ethyl phosphate. 1-Deoxy-D-xylulose 5-phosphate + Iminoglycine + Thiocarboxy-[sulfur-carrier protein] <=> 2-[(2R,5Z)-2-Carboxy-4-methylthiazol-5(2H)-ylidene]ethyl phosphate + Sulfur-carrier protein + 2 H2O (R10247, EC 2.8.1.10). Catalysed by thiazole synthase: I6H46_01305.
(5) 2-[(2R,5Z)-2-Carboxy-4-methylthiazol-5(2H)-ylidene]ethyl phosphate => 2-(2-Carboxy-4-methylthiazol-5-yl)ethyl phosphate. Reaction R09977. No gene is listed for this step.
(6) New starting compound: Aminoimidazole ribotide => 4-Amino-2-methyl-5-(phosphooxymethyl)pyrimidine. Aminoimidazole ribotide + S-Adenosyl-L-methionine <=> 4-Amino-2-methyl-5-(phosphooxymethyl)pyrimidine + 5'-Deoxyadenosine + L-Methionine + Formate + CO (R03472, EC 4.1.99.17). Catalysed by phosphomethylpyrimidine synthase: thiC (I6H46_09075).
(7) 4-Amino-2-methyl-5-(phosphooxymethyl)pyrimidine => 4-Amino-5-hydroxymethyl-2-methylpyrimidine diphosphate. ATP + 4-Amino-2-methyl-5-(phosphooxymethyl)pyrimidine <=> ADP + 4-Amino-5-hydroxymethyl-2-methylpyrimidine diphosphate (R04509, EC 2.7.4.7). Catalysed by hydroxymethylpyrimidine/phosphomethylpyrimidine kinase: thiD (I6H46_04000).
(8) 4-Amino-5-hydroxymethyl-2-methylpyrimidine diphosphate + 2-(2-Carboxy-4-methylthiazol-5-yl)ethyl phosphate => Thiamin monophosphate. Reaction R10712. No gene is listed for this step.
(9) Thiamin monophosphate => Thiamin diphosphate. Reaction R00617. No gene is listed for this step.

Thiamine salvage pathway, HMP/HET => TMP (module M00899, partly present):
(1) 5-(2-Hydroxyethyl)-4-methylthiazole => 4-Methyl-5-(2-phosphooxyethyl)thiazole. ATP + 5-(2-Hydroxyethyl)-4-methylthiazole <=> ADP + 4-Methyl-5-(2-phosphooxyethyl)thiazole (R04448, EC 2.7.1.50). Catalysed by hydroxyethylthiazole kinase: thiM (I6H46_01290).
(2) New starting compound: 4-Amino-5-hydroxymethyl-2-methylpyrimidine => 4-Amino-2-methyl-5-(phosphooxymethyl)pyrimidine. ATP + 4-Amino-5-hydroxymethyl-2-methylpyrimidine <=> ADP + 4-Amino-2-methyl-5-(phosphooxymethyl)pyrimidine (R03471, EC 2.7.1.49). Catalysed by hydroxymethylpyrimidine/phosphomethylpyrimidine kinase: thiD.
(3) 4-Amino-2-methyl-5-(phosphooxymethyl)pyrimidine => 4-Amino-5-hydroxymethyl-2-methylpyrimidine diphosphate. Reaction R04509 (thiD), as in step 7 of module M00127.
(4) 4-Amino-5-hydroxymethyl-2-methylpyrimidine diphosphate + 4-Methyl-5-(2-phosphooxyethyl)thiazole => Thiamin monophosphate. Reaction R03223. No gene is listed for this step.

Further reactions:
* Thiamin monophosphate => Thiamine. Thiamin monophosphate + H2O <=> Thiamine + Orthophosphate (R02135, EC 3.1.3.100). Catalysed by ribosome biogenesis GTPase / thiamine phosphate phosphatase: rsgA (I6H46_06965).
* Thiamine => Thiamin diphosphate. ATP + Thiamine <=> AMP + Thiamin diphosphate (R00619, EC 2.7.6.2). Catalysed by thiamine pyrophosphokinase: I6H46_04450.
* Thiamin diphosphate => Thiamin monophosphate. Thiamin diphosphate + H2O <=> Thiamin monophosphate + Orthophosphate (R00615, EC 3.6.1.-). Catalysed by ribosome biogenesis GTPase / thiamine phosphate phosphatase: rsgA.
* Thiamin diphosphate => Thiamin triphosphate. Thiamin diphosphate + ADP <=> Thiamin triphosphate + AMP (R11319, EC 2.7.4.3). Catalysed by adenylate kinase: I6H46_04795.
* [Enzyme]-cysteine + L-Cysteine => [Enzyme]-S-sulfanylcysteine. [Enzyme]-cysteine + L-Cysteine <=> [Enzyme]-S-sulfanylcysteine + L-Alanine (R07460, EC 2.8.1.7). Catalysed by cysteine desulfurase: I6H46_05645, I6H46_08030.
